S-adenosylmethioninamine biosynthesis in Fontibacillus phaseoli

Class: Amine and polyamine biosynthesis. Proteins placed by automatic annotation (unreviewed entries).

Sub-pathway: S-adenosylmethioninamine from S-adenosyl-L-methionine
Step 1 of 1: adenosylmethionine decarboxylase (EC 4.1.1.50). Genes: speH (DFP94_104308, A0A369BE63), speD (DFP94_10361, A0A369BFL4)
  S-adenosyl-L-methionine + H(+) = S-adenosyl 3-(methylsulfanyl)propylamine + CO2 [RHEA:15981]
